L-cysteine biosynthesis in Thermosinus carboxydivorans Nor1

Class: Amino-acid biosynthesis. Proteins placed by automatic annotation (unreviewed entries).

Sub-pathway: L-cysteine from L-serine
Step 1 of 2: serine O-acetyltransferase (EC 2.3.1.30). Genes: TcarDRAFT_0124 (A1HTI0)
  L-serine + acetyl-CoA = O-acetyl-L-serine + CoA [RHEA:24560]
Step 2 of 2: cysteine synthase (EC 2.5.1.47). Genes: TcarDRAFT_1738 (A1HP84), TcarDRAFT_1113 (A1HQ97)
  O-acetyl-L-serine + hydrogen sulfide = L-cysteine + acetate [RHEA:14829]
